MapMan bin: Nucleotide metabolism > purines > salvage pathway > adenosine kinase
Species: Fragaria vesca
Database: MapMan bin assignment (PLAZA 5.0)
Identifier: 6.1.3.3
Parent bin: Nucleotide metabolism > purines > salvage pathway

Genes assigned to this bin (3):
- FvH4_7g19110
- FvH4_6g16080
- FvH4_6g16090
